Pathway: Glutathione metabolism - Burkholderia territorii
KEGG pathway btei00480
Organism: Burkholderia territorii (Prokaryotes > Bacteria > Betaproteobacteria > Burkholderia)
Derived from the reference map by orthology, which does not show that the pathway is active here.
Class: Metabolism > Metabolism of other amino acids

## Glutathione biosynthesis, glutamate => glutathione (module M00118, complete in this genome)
1. L-Glutamate => gamma-L-Glutamyl-L-cysteine. ATP + L-Glutamate + L-Cysteine <=> ADP + Orthophosphate + gamma-L-Glutamyl-L-cysteine (R00894, EC 6.3.2.2). Catalysed by glutamate---cysteine ligase: WS51_24675, WS51_26175; glutamate---cysteine ligase / carboxylate-amine ligase: WS51_11180.
2. gamma-L-Glutamyl-L-cysteine => Glutathione. ATP + gamma-L-Glutamyl-L-cysteine + Glycine <=> ADP + Orthophosphate + Glutathione (R00497, EC 6.3.2.3). Catalysed by glutathione synthase: WS51_24670.

## Further reactions
* 5-Oxoproline => L-Glutamate. ATP + 5-Oxoproline + 2 H2O <=> ADP + Orthophosphate + L-Glutamate (R00251, EC 3.5.2.9). Catalysed by 5-oxoprolinase (ATP-hydrolysing): WS51_01480; 5-oxoprolinase (ATP-hydrolysing) subunit A: WS51_25540; 5-oxoprolinase (ATP-hydrolysing) subunit B: WS51_25530; 5-oxoprolinase (ATP-hydrolysing) subunit C: WS51_25535.
* NADPH + Glutathione disulfide => NADP+ + Glutathione. 2 Glutathione + NADP+ <=> Glutathione disulfide + NADPH + H+ (R00115, EC 1.8.1.7). Catalysed by glutathione reductase (NADPH): WS51_25325.
* Glutathione => Glutathione disulfide. Hydrogen peroxide + 2 Glutathione <=> Glutathione disulfide + 2 H2O (R00274, EC 1.11.1.9). Catalysed by glutathione peroxidase: WS51_20510.
* Glutathione => Cys-Gly + L-Glutamate. Glutathione + H2O <=> Cys-Gly + L-Glutamate (R00494, EC 3.4.19.13). Catalysed by gamma-glutamyltranspeptidase / glutathione hydrolase: WS51_04220, WS51_07110, WS51_23780, WS51_24760.
* Cys-Gly => Glycine + L-Cysteine. Cys-Gly + H2O <=> L-Cysteine + Glycine (R00899, EC 3.4.11.1, 3.4.11.2). Catalysed by leucyl aminopeptidase: WS51_22600; aminopeptidase N: WS51_12825, pepN (WS51_15320).
* Glutathione + L-Amino acid => (5-L-Glutamyl)-L-amino acid + Cys-Gly. Glutathione + L-Amino acid <=> Cys-Gly + (5-L-Glutamyl)-L-amino acid (R01262, EC 2.3.2.2). Catalysed by gamma-glutamyltranspeptidase / glutathione hydrolase: WS51_04220, WS51_07110, WS51_23780, WS51_24760.
* RX + Glutathione => R-S-Glutathione. RX + Glutathione <=> Halide + R-S-Glutathione (R03522, EC 2.5.1.18). Catalysed by glutathione S-transferase: WS51_01175, WS51_01540, WS51_01975, WS51_02180, WS51_03165, WS51_09955, WS51_10040, WS51_11885, WS51_21510, WS51_25045, WS51_25505, WS51_26715.
* R-S-Glutathione => R-S-Cysteinylglycine + L-Glutamate. R-S-Glutathione + H2O <=> R-S-Cysteinylglycine + L-Glutamate (R03916, EC 2.3.2.2). Catalysed by gamma-glutamyltranspeptidase / glutathione hydrolase: WS51_04220, WS51_07110, WS51_23780, WS51_24760.
* R-S-Cysteinylglycine => S-Substituted L-cysteine + Glycine. R-S-Cysteinylglycine + H2O <=> S-Substituted L-cysteine + Glycine (R04951, EC 3.4.11.1, 3.4.11.2). Catalysed by leucyl aminopeptidase: WS51_22600; aminopeptidase N: WS51_12825, pepN.
* Glutathione <=> Cys-Gly + 5-Oxoproline (R11861, EC 4.3.2.7). Catalysed by glutathione-specific gamma-glutamylcyclotransferase: WS51_23855.
* Glutathione => Glutathione disulfide. 2 Glutathione + ROOH <=> Glutathione disulfide + H2O + ROH (R12578, EC 1.11.1.27). Catalysed by glutaredoxin/glutathione-dependent peroxiredoxin: WS51_13190.
* NADP+ => NADPH. Isocitrate + NADP+ <=> 2-Oxoglutarate + CO2 + NADPH + H+ (R00267, EC 1.1.1.42). Catalysed by isocitrate dehydrogenase: WS51_23060, WS51_23065.
* NADP+ => NADPH. 6-Phospho-D-gluconate + NADP+ <=> D-Ribulose 5-phosphate + CO2 + NADPH + H+ (R01528, EC 1.1.1.44). Catalysed by 6-phosphogluconate dehydrogenase: WS51_02975.
* NADP+ => NADPH. beta-D-Glucose 6-phosphate + NADP+ <=> D-Glucono-1,5-lactone 6-phosphate + NADPH + H+ (R02736, EC 1.1.1.363, 1.1.1.49). Catalysed by glucose-6-phosphate 1-dehydrogenase: WS51_09805, WS51_15040.
* Putrescine => Spermidine. S-Adenosylmethioninamine + Putrescine <=> 5'-Methylthioadenosine + Spermidine (R01920, EC 2.5.1.16). Catalysed by spermidine synthase: WS51_13525, WS51_27435.
* Cadaverine => Aminopropylcadaverine. S-Adenosylmethioninamine + Cadaverine <=> 5'-Methylthioadenosine + Aminopropylcadaverine (R08359, EC 2.5.1.16). Catalysed by spermidine synthase: WS51_13525, WS51_27435.

## Modules complete in this genome
* Glutathione biosynthesis, glutamate => glutathione (M00118)
